Organism: Arabidopsis thaliana
Source: MapMan bin assignment (PLAZA 5.0)

Protein (2):
- CYTC-1 (CYTOCHROME C-1)
- CYTC-2 (cytochrome c-2)

CCM maturation system (10):
- ABCI1 (non-intrinsic ABC protein 10)
- ABCI4 (Cytochrome C assembly protein)
- ABCI5 (Cytochrome C assembly protein)
- AT2G07768 (Cytochrome C assembly protein)
- ATMG00960
- ccb206
- ccmFC (cytochrome c biogenesis FC)
- ccmFN1 (cytochrome c biogenesis FN1)
- CCMH (cytochrome c biogenesis protein family)
- G1 (transmembrane protein G1P-related 1)

MapMan bin: Cellular respiration > oxidative phosphorylation > cytochrome c
Identifier: 2.4.4
Parent bin: Cellular respiration > oxidative phosphorylation
Child terms with annotated genes: Cellular respiration > oxidative phosphorylation > cytochrome c > cytochrome c protein (2); Cellular respiration > oxidative phosphorylation > cytochrome c > CCM cytochrome c maturation system (system I) (10)
